L-valine biosynthesis in Petrimonas mucosa

Class: Amino-acid biosynthesis. Proteins placed by automatic annotation (unreviewed entries).

Sub-pathway: L-valine from pyruvate
Step 1 of 4: acetolactate synthase (EC 2.2.1.6). Genes: ilvH (ING2E5A_2808, A0A1G4GAM2), ilvB (ING2E5A_2807, A0A1G4GAN1)
  2 pyruvate + H(+) = (2S)-2-acetolactate + CO2 [RHEA:25249]
Step 3 of 4: dihydroxy-acid dehydratase (EC 4.2.1.9). Genes: ilvD (ING2E5A_2806, A0A1G4GAU0)
  (2R,3R)-2,3-dihydroxy-3-methylpentanoate = (S)-3-methyl-2-oxopentanoate + H2O [RHEA:27694]
  (2R)-2,3-dihydroxy-3-methylbutanoate = 3-methyl-2-oxobutanoate + H2O [RHEA:24809]
Step 4 of 4: branched-chain-amino-acid transaminase (EC 2.6.1.42). Genes: ilvE (ING2E5A_0307, A0A1G4G3N8)
  L-isoleucine + 2-oxoglutarate = (S)-3-methyl-2-oxopentanoate + L-glutamate [RHEA:24801]
  L-leucine + 2-oxoglutarate = 4-methyl-2-oxopentanoate + L-glutamate [RHEA:18321]
  L-valine + 2-oxoglutarate = 3-methyl-2-oxobutanoate + L-glutamate [RHEA:24813]

Not placed at a step:
Other members. Genes: ilv-2 (ING2E5A_2809, A0A1G4GAM4)
